AGORA2 Aeromonas jandaei Riv2: genome-scale metabolic model of Aeromonas jandaei Riv2 (version 2.01)
AGORA2 reconstructs the metabolism of human-associated microbes: drafts from KBase/ModelSEED refined with the DEMETER pipeline (Heinken et al. 2023, PMID 36658342).

The model has 1634 reactions, 1384 metabolites and 772 genes. Metabolites by compartment: cytosol 1082, extracellular space 151, periplasm 151.

Subsystems (reactions, genes):
- Transport, periplasmatic: 326, 0
- Glycerophospholipid metabolism: 183, 30
- Exchange/demand reaction: 162, 104
- Fatty acid synthesis: 110, 17
- Nucleotide interconversion: 75, 57
- Valine, leucine, and isoleucine metabolism: 41, 33
- Glycolysis/gluconeogenesis: 34, 39
- Arginine and proline metabolism: 33, 33
- Lipopolysaccharide biosynthesis: 30, 18
- Folate metabolism: 25, 24
- Cell wall biosynthesis: 25, 23
- Methionine and cysteine metabolism: 24, 21
- Pyrimidine synthesis: 24, 21
- Pyruvate metabolism: 23, 37
- Ubiquinone and other terpenoid-quinone biosynthesis: 21, 17
- Citric acid cycle: 21, 24
- Reactions with no subsystem: 21, 14
- Glycine, serine, alanine, and threonine metabolism: 19, 33
- Peptide metabolism: 18, 8
- NAD metabolism: 18, 17
- Histidine metabolism: 18, 17
- Pentose phosphate pathway: 16, 16
- Vitamin B12 metabolism: 15, 8
- Starch and sucrose metabolism: 15, 13
- Pyrimidine catabolism: 15, 13
- Propanoate metabolism: 14, 24
- Terpenoid backbone biosynthesis: 14, 8
- Phenylalanine metabolism: 14, 19
- CoA synthesis: 13, 10
- Purine catabolism: 13, 24
- Tryptophan metabolism: 13, 13
- Purine synthesis: 13, 14
- Alanine and aspartate metabolism: 13, 19
- Vitamin B6 metabolism: 12, 12
- Aminosugar metabolism: 12, 19
- Vitamin B2 metabolism: 12, 17
- Glutamate metabolism: 9, 20
- Fatty acid oxidation: 9, 9
- Lysine metabolism: 9, 10
- Heme synthesis: 9, 11
- Fructose and mannose metabolism: 9, 10
- Glyoxylate and dicarboxylate metabolism: 9, 11
- Tyrosine metabolism: 8, 15
- Butanoate metabolism: 7, 8
- Pentose and glucuronate interconversions: 7, 9
- Urea cycle: 7, 11
- Thiamine metabolism: 7, 8
- Galactose metabolism: 7, 9
- Beta-alanine metabolism: 6, 11
- Biotin metabolism: 6, 8
- Sulfur metabolism: 5, 7
- Unassigned: 5, 5
- Nucleotide salvage pathway: 4, 4
- Glutathione metabolism: 4, 11
- Cholesterol metabolism: 4, 3
- Plant polysaccharide degradation: 4, 2
- Aminobenzoate degradation: 3, 5
- Inositol phosphate metabolism: 3, 1
- Nitrogen metabolism: 3, 2
- ROS detoxification: 3, 5
- Ascorbate and aldarate metabolism: 2, 3
- Methane metabolism: 2, 1
- Nucleotide sugar metabolism: 2, 4
- tRNA Charging: 2, 2
- Miscellaneous: 2, 2
- Drug metabolism: 2, 0
- CoA catabolism: 2, 2
- Others: 2, 2
- Bile acid synthesis: 2, 6
- Selenoamino acid metabolism: 2, 3
- Phosphonate and phosphinate metabolism: 1, 1
- Transport, extracellular: 1, 0
- Tetrahydrobiopterin metabolism: 1, 2
- Biosynthesis of siderophore group nonribosomal peptides: 1, 2
- Taurine and hypotaurine metabolism: 1, 1
- O-glycan degradation: 1, 1
- Benzoate degradation: 1, 2
- Aminophosphonate metabolism: 1, 1
- Oxidative phosphorylation: 1, 2
- Vitamin A metabolism: 1, 4
- Lipoate metabolism: 1, 1
- Carbon fixation in photosynthetic organisms: 1, 1

Biomass reaction biomass423: 0.0030965 10-Formyltetrahydrofolate + 0.0030965 2-Demethylmenaquinone 8 + 0.0030965 5-Methyltetrahydrofolate + 0.0030965 acyl carrier protein + 0.025011 Peptidoglycan polymer (n subunits) + 0.0030965 Adenosylcobalamin + 0.42793 L-alanine + 0.0030965 S-Adenosyl-L-methionine + 0.2467 L-arginine + 0.20083 L-asparagine + 0.20083 L-aspartate + 40.1102 ATP + 0.0030965 calcium(2+) + 0.0030965 Chloride + 0.010648 cardiolipin (tetraoctadecanoyl, n-C18:0) + 0.010648 cardiolipin (14-methyl-hexadecanoyl, anteiso-C17) + 0.010648 cardiolipin (15-methyl-hexadecanoyl, iso-C17) + 0.0030965 Coenzyme A + 0.0030965 Co2+ + 0.025011 core oligosaccharide lipid A + 0.084104 CTP + 0.0030965 Cu2+ + 0.076146 L-cysteine + 0.013122 dATP + 0.018916 dCTP + 0.018916 dGTP + DNA replication + 0.02504 dTDP-L-rhamnose + 0.013122 dTTP + 0.0030965 Flavin adenine dinucleotide oxidized + 0.0030965 Fe2+ + 0.0030965 Fe3+ + 0.21909 L-glutamine + 0.21909 L-glutamate + 0.50987 Glycine + 0.0030965 Reduced glutathione + 0.13541 GTP + 35.5403 Water + 0.079264 L-histidine + 0.2418 L-isoleucine + 0.0030965 potassium + 0.02504 KDO(2)-lipid IV(A) with laurate + 0.37539 L-leucine + 0.28544 L-lysine + 0.1278 L-methionine + 0.0030965 magnesium + 0.0030965 Mn2+ + 0.0030965 Menaquinone 8 + 0.0030965 Nicotinamide adenine dinucleotide + 0.0030965 Nicotinamide adenine dinucleotide phosphate + 0.010648 phosphatidylethanolamine (dioctadecanoyl, n-C18:0) + 0.010648 Phosphatidylethanolamine (14-methyl-hexadecanoyl, anteiso-C17) + 0.010648 Phosphatidylethanolamine (15-methyl-hexadecanoyl, iso-C17) + 0.010648 Phosphatidylglycerol (dioctadecanoyl, n-C18:0) + 0.010648 Phosphatidylglycerol (14-methyl-hexadecanoyl, anteiso-C17) + 0.010648 Phosphatidylglycerol (15-methyl-hexadecanoyl, iso-C17) + 0.15452 L-phenylalanine + 0.0030965 Protoheme + 0.18435 L-proline + Protein biosynthesis + 0.0030965 Putrescine + 0.0030965 Pyridoxal 5-phosphate + 0.0030965 Ubiquinone-8 + 0.0030965 Riboflavin + RNA transcription + 0.17946 L-serine + 0.0030965 Siroheme + 0.0030965 sulfate + 0.0030965 Spermidine + 0.0030965 5,6,7,8-Tetrahydrofolate + 0.0030965 Thiamine diphosphate + 0.21107 L-threonine + 0.047202 L-tryptophan + 0.12068 L-tyrosine + 0.025011 Undecaprenyl diphosphate + 0.090832 UTP + 0.35223 L-valine + 0.0030965 Zinc => 0.025011 Peptidoglycan polymer (n-1 subunits) + 40 ADP + 0.0030965 apoprotein + Produced biomass + 0.0030965 Cobinamide + 0.0030965 5,6-Dimethylbenzimidazole + 40 proton + 39.9969 hydrogenphosphate + 0.48459 Diphosphate